Glycerophospholipid metabolism in Lachnospiraceae nov ERR2230114 (part 1 of 2)
Subsystem of AGORA2 Lachnospiraceae nov ERR2230114, a genome-scale metabolic model of Lachnospiraceae nov ERR2230114, version 2.01. It holds 147 reactions and 19 genes.
Reactions are grouped by the subsystem they have in other AGORA2 strains.

reaction | equation | compartment | EC | gene rule | PMID
AIHDUDPMG: anteisoheptadecanoyl-UDP-glucosyltransferase (monoglucosyl) | 1,2-Dianteisoheptadecanoyl-sn-glycerol + UDPglucose <-> proton + Monoglucosyl-1,2 dianteisoheptadecanoylglycerol + UDP | cytoplasm | - | ERR2230114.contigs.RAST.CDS.1362 | -
AIHDUPDG: anteisoheptadecanoyl-UDP-glucosyltransferase (diglucosyl) | Monoglucosyl-1,2 dianteisoheptadecanoylglycerol + UDPglucose <-> Diglucosyl-1,2 dianteisoheptadecanoylglycerol + proton + UDP | cytoplasm | - | ERR2230114.contigs.RAST.CDS.1362 | -
AIHPDCOATA: 14-methyl-hexa-decanoyl-ACP[acyl-carrier-protein] transferase | 14-methyl-hexa-decanoyl-ACP + Coenzyme A <-> acyl carrier protein + fa12coa,Anteiso-C17:0 CoA Anteisoheptadecanoyl-CoA | cytoplasm | 2.3.1.180 | ERR2230114.contigs.RAST.CDS.840 | -
2MBCOATA: 2-methylbutanoyl-CoA[acyl-carrier-protein] transferase | 2-methylbutanoyl-CoA(4-) + acyl carrier protein <-> 2-methylbutanoyl-ACP,2-methylbutyryl-ACP + Coenzyme A | cytoplasm | 2.3.1.180 | ERR2230114.contigs.RAST.CDS.840 | -
AIPDCOATA: 12-methyl-tetra-decanoyl-ACP[acyl-carrier-protein] transferase | 12-methyl-tetra-decanoyl-ACP + Coenzyme A <-> acyl carrier protein + fa4coa,Anteiso-C15:0 CoA Anteisopentadecanoyl-CoA | cytoplasm | 2.3.1.180 | ERR2230114.contigs.RAST.CDS.840 | -
IBCOATA: 2-methylpropionyl-CoA[acyl-carrier-protein] transferase | acyl carrier protein + isobutyryl-CoA(4-) <-> 2-methylpropionyl-ACP,isobutyryl-ACP + Coenzyme A | cytoplasm | 2.3.1.180 | ERR2230114.contigs.RAST.CDS.840 | -
IHDCOATA: 14-methyl-pentadecanoyl-ACP[acyl-carrier-protein] transferase | 14-methyl-pentadecanoyl-ACP + Coenzyme A <-> acyl carrier protein + fa6coa,Iso-C16:0 CoA Isohexadecanoyl-CoA | cytoplasm | 2.3.1.180 | ERR2230114.contigs.RAST.CDS.840 | -
IHPDCOATA: 15-methyl-hexa-decanoyl-ACP[acyl-carrier-protein] transferase | 15-methyl-hexa-decanoyl-ACP + Coenzyme A <-> acyl carrier protein + fa11coa, Iso-C17:0 CoA Isoheptadecanoyl-CoA | cytoplasm | 2.3.1.180 | ERR2230114.contigs.RAST.CDS.840 | -
IPDCOATA: 13-methyl-tetra-decanoyl-ACP[acyl-carrier-protein] transferase | 13-methyl-tetra-decanoyl-ACP + Coenzyme A <-> acyl carrier protein + fa3coa,Iso-C15:0 CoA Isopentadecanoyl-CoA | cytoplasm | 2.3.1.180 | ERR2230114.contigs.RAST.CDS.840 | -
ITDCOATA: 12-methyl-tridecanoyl-ACP[acyl-carrier-protein] transferase | 12-methyl-tridecanoyl-ACP + Coenzyme A <-> acyl carrier protein + fa1coa,Iso-C14:0 CoA Isotetradecanoyl-CoA | cytoplasm | 2.3.1.180 | ERR2230114.contigs.RAST.CDS.840 | -
IVCOATA: 3-methylbutanoyl-CoA[acyl-carrier-protein] transferase | acyl carrier protein + Isovaleryl-CoA <-> 3-methylbutanoyl-ACP,isovaleryl-ACP + Coenzyme A | cytoplasm | 2.3.1.180 | ERR2230114.contigs.RAST.CDS.840 | -
PMTCOATA: hexadecanoyl-ACP[acyl-carrier-protein] transferase | Coenzyme A + Palmitoyl-ACP (n-C16:0ACP) <-> acyl carrier protein + Palmitoyl-CoA (n-C16:0CoA) | cytoplasm | 2.3.1.180 | ERR2230114.contigs.RAST.CDS.840 | -
STCOATA: stearyl-ACP[acyl-carrier-protein] transferase | Coenzyme A + Octadecanoyl-ACP (n-C18:0ACP) <-> acyl carrier protein + Stearoyl-CoA (n-C18:0CoA) | cytoplasm | 2.3.1.180 | ERR2230114.contigs.RAST.CDS.840 | -
TDCOATA: tetradecanoyl-ACP[acyl-carrier-protein] transferase | Coenzyme A + Myristoyl-ACP (n-C14:0ACP) <-> acyl carrier protein + Tetradecanoyl-CoA (n-C14:0CoA) | cytoplasm | 2.3.1.180 | ERR2230114.contigs.RAST.CDS.840 | -
ACOAAGPAT140: myristoyl-1-acylglycerol-3-phosphate O-acyltransferase | 1-tetradecanoyl-sn-glycerol 3-phosphate + Tetradecanoyl-CoA (n-C14:0CoA) -> Coenzyme A + 1,2-ditetradecanoyl-sn-glycerol 3-phosphate | cytoplasm | 2.3.1.51 | ERR2230114.contigs.RAST.CDS.171 or ERR2230114.contigs.RAST.CDS.738 | -
DASYN140: CDP-diacylglycerol synthetase (n-C14:0) | CTP + proton + 1,2-ditetradecanoyl-sn-glycerol 3-phosphate -> CDP-1,2-ditetradecanoylglycerol + Diphosphate | cytoplasm | 2.7.7.41 | ERR2230114.contigs.RAST.CDS.470 | -
PGSA140: Phosphatidylglycerol synthase (n-C14:0) | CDP-1,2-ditetradecanoylglycerol + Glycerol 3-phosphate -> CMP + proton + Phosphatidylglycerophosphate (ditetradecanoyl, n-C14:0) | cytoplasm | 2.7.8.5 | ERR2230114.contigs.RAST.CDS.1767 or ERR2230114.contigs.RAST.CDS.2094 | -
PGPP140: phosphatidylglycerol phosphate phosphatase (n-C14:0) | Water + Phosphatidylglycerophosphate (ditetradecanoyl, n-C14:0) -> Phosphatidylglycerol (ditetradecanoyl, n-C14:0) + hydrogenphosphate | cytoplasm | 3.1.3.27 | ERR2230114.contigs.RAST.CDS.1150 | -
CLPNS140: myristoyl-cardiolipin synthase | 2 Phosphatidylglycerol (ditetradecanoyl, n-C14:0) <-> cardiolipin (tetratetradecanoyl, n-C14:0) + Glycerol | cytoplasm | 2.7.8.- | ERR2230114.contigs.RAST.CDS.1082 or ERR2230114.contigs.RAST.CDS.1703 | -
CLPNS160: palmitoyl-cardiolipin synthase | 2 Phosphatidylglycerol (dihexadecanoyl, n-C16:0) <-> cardiolipin (tetrahexadecanoyl, n-C16:0) + Glycerol | cytoplasm | 2.7.8.- | ERR2230114.contigs.RAST.CDS.1082 or ERR2230114.contigs.RAST.CDS.1703 | -
CLPNS180: stearoyl-cardiolipin synthase | 2 Phosphatidylglycerol (dioctadecanoyl, n-C18:0) <-> cardiolipin (tetraoctadecanoyl, n-C18:0) + Glycerol | cytoplasm | 2.7.8.- | ERR2230114.contigs.RAST.CDS.1082 or ERR2230114.contigs.RAST.CDS.1703 | -
CLPNSAI15: anteisopentadecanoyl-cardiolipin synthase | 2 Phosphatidylglycerol (12-methyl-tetradecanoyl, anteiso-C15) <-> cardiolipin (12-methyl-tetradecanoyl, anteiso-C15) + Glycerol | cytoplasm | 2.7.8.- | ERR2230114.contigs.RAST.CDS.1082 or ERR2230114.contigs.RAST.CDS.1703 | -
CLPNSAI17: anteisoheptadecanoyl-cardiolipin synthase | 2 Phosphatidylglycerol (14-methyl-hexadecanoyl, anteiso-C17) <-> cardiolipin (14-methyl-hexadecanoyl, anteiso-C17) + Glycerol | cytoplasm | 2.7.8.- | ERR2230114.contigs.RAST.CDS.1703 or ERR2230114.contigs.RAST.CDS.1082 | -
CLPNSI14: isotetradecanoyl-cardiolipin synthase | 2 Phosphatidylglycerol (12-methyltridecanoyl, iso-C14) <-> cardiolipin (12-methyl-tridecanoyl, iso-C14) + Glycerol | cytoplasm | 2.7.8.- | ERR2230114.contigs.RAST.CDS.1082 or ERR2230114.contigs.RAST.CDS.1703 | -
CLPNSI15: isopentadecanoyl-cardiolipin synthase | 2 Phosphatidylglycerol (13-methyltetradecanoyl, iso-C15) <-> cardiolipin (13-methyl-tetradecanoyl, iso-C15) + Glycerol | cytoplasm | 2.7.8.- | ERR2230114.contigs.RAST.CDS.1703 or ERR2230114.contigs.RAST.CDS.1082 | -
CLPNSI16: isohexadecanoyl-cardiolipin synthase | 2 Phosphatidylglycerol (14-methylpentadecanoyl, iso-C16) <-> cardiolipin (14-methyl-pentadecanoyl, iso-C16) + Glycerol | cytoplasm | 2.7.8.- | ERR2230114.contigs.RAST.CDS.1703 or ERR2230114.contigs.RAST.CDS.1082 | -
CLPNSI17: isoheptadecanoyl-cardiolipin synthase | 2 Phosphatidylglycerol (15-methyl-hexadecanoyl, iso-C17) <-> cardiolipin (15-methyl-hexadecanoyl, iso-C17) + Glycerol | cytoplasm | 2.7.8.- | ERR2230114.contigs.RAST.CDS.1082 or ERR2230114.contigs.RAST.CDS.1703 | -
GLYCDx: Glycerol dehydrogenase | Glycerol + Nicotinamide adenine dinucleotide -> glycerone + proton + Nicotinamide adenine dinucleotide - reduced | cytoplasm | 1.1.1.6 | ERR2230114.contigs.RAST.CDS.320 | -
GLYK: Glycerol Kinase | ATP + Glycerol -> ADP + Glycerol 3-phosphate + proton | cytoplasm | 2.7.1.30 | ERR2230114.contigs.RAST.CDS.202 | -
G3PAT120: glycerol-3-phosphate acyltransferase (C12:0) | Dodecanoyl-ACP (n-C12:0ACP) + Glycerol 3-phosphate -> 1-acyl-sn-glycerol 3-phosphate(2-) + acyl carrier protein | cytoplasm | 2.3.1.15 | (ERR2230114.contigs.RAST.CDS.1363 or ERR2230114.contigs.RAST.CDS.1706) and ERR2230114.contigs.RAST.CDS.1725 | -
AGPAT120: 1-tetradecanoyl-sn-glycerol 3-phosphate O-acyltransferase (n-C12:0) | 1-acyl-sn-glycerol 3-phosphate(2-) + Dodecanoyl-ACP (n-C12:0ACP) -> acyl carrier protein + 1,2-didodecanoyl-sn-glycerol 3-phosphate | cytoplasm | 2.3.1.51 | ERR2230114.contigs.RAST.CDS.171 or ERR2230114.contigs.RAST.CDS.738 | -
DASYN120: CDP-diacylglycerol synthetase (n-C12:0) | CTP + proton + 1,2-didodecanoyl-sn-glycerol 3-phosphate -> CDP-1,2-didodecanoylglycerol + Diphosphate | cytoplasm | 2.7.7.41 | ERR2230114.contigs.RAST.CDS.470 | -
PGSA120: Phosphatidylglycerol synthase (n-C12:0) | CDP-1,2-didodecanoylglycerol + Glycerol 3-phosphate -> CMP + proton + Phosphatidylglycerophosphate (didodecanoyl, n-C12:0) | cytoplasm | 2.7.8.5 | ERR2230114.contigs.RAST.CDS.2094 or ERR2230114.contigs.RAST.CDS.1767 | -
PGPP120: phosphatidylglycerol phosphate phosphatase (n-C14:0) | Water + Phosphatidylglycerophosphate (didodecanoyl, n-C12:0) -> Phosphatidylglycerol (didodecanoyl, n-C12:0) + hydrogenphosphate | cytoplasm | 3.1.3.27 | ERR2230114.contigs.RAST.CDS.1150 | -
LPLIPAL1A120: Lysophospholipase L1 (2-acylglycerophosphotidate, n-C12:0) | 1-acyl-sn-glycerol 3-phosphate(2-) + Water -> laurate + Glycerol 3-phosphate + proton | cytoplasm | 3.1.1.5 | ERR2230114.contigs.RAST.CDS.967 | -
G3PAT140: glycerol-3-phosphate acyltransferase (C14:0) | Glycerol 3-phosphate + Myristoyl-ACP (n-C14:0ACP) -> 1-tetradecanoyl-sn-glycerol 3-phosphate + acyl carrier protein | cytoplasm | 2.3.1.15 | (ERR2230114.contigs.RAST.CDS.1706 or ERR2230114.contigs.RAST.CDS.1363) and ERR2230114.contigs.RAST.CDS.1725 | -
AGPAT140: 1-tetradecanoyl-sn-glycerol 3-phosphate O-acyltransferase (n-C14:0) | 1-tetradecanoyl-sn-glycerol 3-phosphate + Myristoyl-ACP (n-C14:0ACP) -> acyl carrier protein + 1,2-ditetradecanoyl-sn-glycerol 3-phosphate | cytoplasm | 2.3.1.51 | ERR2230114.contigs.RAST.CDS.738 or ERR2230114.contigs.RAST.CDS.171 | -
LPLIPAL1A140: Lysophospholipase L1 (2-acylglycerophosphotidate, n-C14:0) | 1-tetradecanoyl-sn-glycerol 3-phosphate + Water -> Glycerol 3-phosphate + proton + tetradecanoate (n-C14:0) | cytoplasm | 3.1.1.5 | ERR2230114.contigs.RAST.CDS.967 | -
G3PAT141: glycerol-3-phosphate acyltransferase (C14:1) | Glycerol 3-phosphate + cis-tetradec-7-enoyl-[acyl-carrier protein] (n-C14:1) -> 1-tetradec-7-enoyl-sn-glycerol 3-phosphate + acyl carrier protein | cytoplasm | 2.3.1.15 | ERR2230114.contigs.RAST.CDS.1725 and (ERR2230114.contigs.RAST.CDS.1363 or ERR2230114.contigs.RAST.CDS.1706) | -
AGPAT141: 1-tetradec-7-enoyl-sn-glycerol 3-phosphate O-acyltransferase (n-C14:1) | 1-tetradec-7-enoyl-sn-glycerol 3-phosphate + cis-tetradec-7-enoyl-[acyl-carrier protein] (n-C14:1) -> acyl carrier protein + 1,2-ditetradec-7-enoyl-sn-glycerol 3-phosphate | cytoplasm | 2.3.1.51 | ERR2230114.contigs.RAST.CDS.738 or ERR2230114.contigs.RAST.CDS.171 | -
DASYN141: CDP-diacylglycerol synthetase (n-C14:1) | CTP + proton + 1,2-ditetradec-7-enoyl-sn-glycerol 3-phosphate -> CDP-1,2-ditetradec-7-enoylglycerol + Diphosphate | cytoplasm | 2.7.7.41 | ERR2230114.contigs.RAST.CDS.470 | -
PGSA141: Phosphatidylglycerol synthase (n-C14:1) | CDP-1,2-ditetradec-7-enoylglycerol + Glycerol 3-phosphate -> CMP + proton + Phosphatidylglycerophosphate (ditetradec-7-enoyl, n-C14:1) | cytoplasm | 2.7.8.5 | ERR2230114.contigs.RAST.CDS.1767 or ERR2230114.contigs.RAST.CDS.2094 | -
PGPP141: phosphatidylglycerol phosphate phosphatase (n-C14:1) | Water + Phosphatidylglycerophosphate (ditetradec-7-enoyl, n-C14:1) -> Phosphatidylglycerol (ditetradec-7-enoyl, n-C14:1) + hydrogenphosphate | cytoplasm | 3.1.3.27 | ERR2230114.contigs.RAST.CDS.1150 | -
LPLIPAL1A141: Lysophospholipase L1 (2-acylglycerophosphotidate, n-C14:1) | 1-tetradec-7-enoyl-sn-glycerol 3-phosphate + Water -> Glycerol 3-phosphate + proton + tetradecenoate (n-C14:1) | cytoplasm | 3.1.1.5 | ERR2230114.contigs.RAST.CDS.967 | -
G3PAT160: glycerol-3-phosphate acyltransferase (C16:0) | Glycerol 3-phosphate + Palmitoyl-ACP (n-C16:0ACP) -> 1-hexadecanoyl-sn-glycerol 3-phosphate + acyl carrier protein | cytoplasm | 2.3.1.15 | (ERR2230114.contigs.RAST.CDS.1363 or ERR2230114.contigs.RAST.CDS.1706) and ERR2230114.contigs.RAST.CDS.1725 | -
ACOAAGPAT160: palmitoyl-1-acylglycerol-3-phosphate O-acyltransferase | 1-hexadecanoyl-sn-glycerol 3-phosphate + Palmitoyl-CoA (n-C16:0CoA) -> Coenzyme A + 1,2-dihexadecanoyl-sn-glycerol 3-phosphate | cytoplasm | 2.3.1.51 | ERR2230114.contigs.RAST.CDS.171 or ERR2230114.contigs.RAST.CDS.738 | -
DASYN160: CDP-diacylglycerol synthetase (n-C16:0) | CTP + proton + 1,2-dihexadecanoyl-sn-glycerol 3-phosphate -> CDP-1,2-dihexadecanoylglycerol + Diphosphate | cytoplasm | 2.7.7.41 | ERR2230114.contigs.RAST.CDS.470 | -
PGSA160: Phosphatidylglycerol synthase (n-C16:0) | CDP-1,2-dihexadecanoylglycerol + Glycerol 3-phosphate -> CMP + proton + Phosphatidylglycerophosphate (dihexadecanoyl, n-C16:0) | cytoplasm | 2.7.8.5 | ERR2230114.contigs.RAST.CDS.1767 or ERR2230114.contigs.RAST.CDS.2094 | -
PGPP160: phosphatidylglycerol phosphate phosphatase (n-C16:0) | Water + Phosphatidylglycerophosphate (dihexadecanoyl, n-C16:0) -> Phosphatidylglycerol (dihexadecanoyl, n-C16:0) + hydrogenphosphate | cytoplasm | 3.1.3.27 | ERR2230114.contigs.RAST.CDS.1150 | -
AGPAT160: 1-hexadecanoyl-sn-glycerol 3-phosphate O-acyltransferase (n-C16:0) | 1-hexadecanoyl-sn-glycerol 3-phosphate + Palmitoyl-ACP (n-C16:0ACP) -> acyl carrier protein + 1,2-dihexadecanoyl-sn-glycerol 3-phosphate | cytoplasm | 2.3.1.51 | ERR2230114.contigs.RAST.CDS.738 or ERR2230114.contigs.RAST.CDS.171 | -
LPLIPAL1A160: Lysophospholipase L1 (2-acylglycerophosphotidate, n-C16:0) | 1-hexadecanoyl-sn-glycerol 3-phosphate + Water -> Glycerol 3-phosphate + proton + Hexadecanoate (n-C16:0) | cytoplasm | 3.1.1.5 | ERR2230114.contigs.RAST.CDS.967 | -
G3PAT161: glycerol-3-phosphate acyltransferase (C16:1) | Glycerol 3-phosphate + cis-hexadec-9-enoyl-[acyl-carrier protein] (n-C16:1) -> 1-hexadec-9-enoyl-sn-glycerol 3-phosphate + acyl carrier protein | cytoplasm | 2.3.1.15 | ERR2230114.contigs.RAST.CDS.1725 and (ERR2230114.contigs.RAST.CDS.1706 or ERR2230114.contigs.RAST.CDS.1363) | -
AGPAT161: 1-hexadec-7-enoyl-sn-glycerol 3-phosphate O-acyltransferase (n-C16:1) | 1-hexadec-9-enoyl-sn-glycerol 3-phosphate + cis-hexadec-9-enoyl-[acyl-carrier protein] (n-C16:1) -> acyl carrier protein + 1,2-dihexadec-9-enoyl-sn-glycerol 3-phosphate | cytoplasm | 2.3.1.51 | ERR2230114.contigs.RAST.CDS.738 or ERR2230114.contigs.RAST.CDS.171 | -
DASYN161: CDP-diacylglycerol synthetase (n-C16:1) | CTP + proton + 1,2-dihexadec-9-enoyl-sn-glycerol 3-phosphate -> CDP-1,2-dihexadec-9-enoylglycerol + Diphosphate | cytoplasm | 2.7.7.41 | ERR2230114.contigs.RAST.CDS.470 | -
PGSA161: Phosphatidylglycerol synthase (n-C16:1) | CDP-1,2-dihexadec-9-enoylglycerol + Glycerol 3-phosphate -> CMP + proton + Phosphatidylglycerophosphate (dihexadec-9-enoyl, n-C16:1) | cytoplasm | 2.7.8.5 | ERR2230114.contigs.RAST.CDS.2094 or ERR2230114.contigs.RAST.CDS.1767 | -
PGPP161: phosphatidylglycerol phosphate phosphatase (n-C16:1) | Water + Phosphatidylglycerophosphate (dihexadec-9-enoyl, n-C16:1) -> Phosphatidylglycerol (dihexadec-9-enoyl, n-C16:1) + hydrogenphosphate | cytoplasm | 3.1.3.27 | ERR2230114.contigs.RAST.CDS.1150 | -
LPLIPAL1A161: Lysophospholipase L1 (2-acylglycerophosphotidate, n-C16:1) | 1-hexadec-9-enoyl-sn-glycerol 3-phosphate + Water -> Glycerol 3-phosphate + proton + Hexadecenoate (n-C16:1) | cytoplasm | 3.1.1.5 | ERR2230114.contigs.RAST.CDS.967 | -
G3PAT180: glycerol-3-phosphate acyltransferase (C18:0) | Glycerol 3-phosphate + Octadecanoyl-ACP (n-C18:0ACP) -> 1-octadecanoyl-sn-glycerol 3-phosphate + acyl carrier protein | cytoplasm | 2.3.1.15 | (ERR2230114.contigs.RAST.CDS.1706 or ERR2230114.contigs.RAST.CDS.1363) and ERR2230114.contigs.RAST.CDS.1725 | -
ACOAAGPAT180: stearoyl-1-acylglycerol-3-phosphate O-acyltransferase | 1-octadecanoyl-sn-glycerol 3-phosphate + Stearoyl-CoA (n-C18:0CoA) -> Coenzyme A + 1,2-dioctadecanoyl-sn-glycerol 3-phosphate | cytoplasm | 2.3.1.51 | ERR2230114.contigs.RAST.CDS.738 or ERR2230114.contigs.RAST.CDS.171 | -
DASYN180: CDP-diacylglycerol synthetase (n-C18:0) | CTP + proton + 1,2-dioctadecanoyl-sn-glycerol 3-phosphate -> CDP-1,2-dioctadecanoylglycerol + Diphosphate | cytoplasm | 2.7.7.41 | ERR2230114.contigs.RAST.CDS.470 | -
PGSA180: Phosphatidylglycerol synthase (n-C18:0) | CDP-1,2-dioctadecanoylglycerol + Glycerol 3-phosphate -> CMP + proton + Phosphatidylglycerophosphate (dioctadecanoyl, n-C18:0) | cytoplasm | 2.7.8.5 | ERR2230114.contigs.RAST.CDS.1767 or ERR2230114.contigs.RAST.CDS.2094 | -
PGPP180: phosphatidylglycerol phosphate phosphatase (n-C18:0) | Water + Phosphatidylglycerophosphate (dioctadecanoyl, n-C18:0) -> Phosphatidylglycerol (dioctadecanoyl, n-C18:0) + hydrogenphosphate | cytoplasm | 3.1.3.27 | ERR2230114.contigs.RAST.CDS.1150 | -
PSSA180: Phosphatidylserine syntase (n-C18:0) | CDP-1,2-dioctadecanoylglycerol + L-serine -> CMP + proton + phosphatidylserine (dioctadecanoyl, n-C18:0) | cytoplasm | 2.7.8.8 | - | -
PSD180: Phosphatidylserine decarboxylase (n-C18:0) | proton + phosphatidylserine (dioctadecanoyl, n-C18:0) -> Carbon dioxide + phosphatidylethanolamine (dioctadecanoyl, n-C18:0) | cytoplasm | 4.1.1.65 | - | -
AGPAT180: 1-octadecanoyl-sn-glycerol 3-phosphate O-acyltransferase (n-C18:0) | 1-octadecanoyl-sn-glycerol 3-phosphate + Octadecanoyl-ACP (n-C18:0ACP) -> acyl carrier protein + 1,2-dioctadecanoyl-sn-glycerol 3-phosphate | cytoplasm | 2.3.1.51 | ERR2230114.contigs.RAST.CDS.171 or ERR2230114.contigs.RAST.CDS.738 | -
LPLIPAL1A180: Lysophospholipase L1 (2-acylglycerophosphotidate, n-C18:0) | 1-octadecanoyl-sn-glycerol 3-phosphate + Water -> Glycerol 3-phosphate + proton + octadecanoate (n-C18:0) | cytoplasm | 3.1.1.5 | ERR2230114.contigs.RAST.CDS.967 | -
G3PAT181: glycerol-3-phosphate acyltransferase (C18:1) | Glycerol 3-phosphate + cis-octadec-11-enoyl-[acyl-carrier protein] (n-C18:1) -> 1-octadec-11-enoyl-sn-glycerol 3-phosphate + acyl carrier protein | cytoplasm | 2.3.1.15 | ERR2230114.contigs.RAST.CDS.1725 and (ERR2230114.contigs.RAST.CDS.1706 or ERR2230114.contigs.RAST.CDS.1363) | -
AGPAT181: 1-octadec-7-enoyl-sn-glycerol 3-phosphate O-acyltransferase (n-C18:1) | 1-octadec-11-enoyl-sn-glycerol 3-phosphate + cis-octadec-11-enoyl-[acyl-carrier protein] (n-C18:1) -> acyl carrier protein + 1,2-dioctadec-11-enoyl-sn-glycerol 3-phosphate | cytoplasm | 2.3.1.51 | ERR2230114.contigs.RAST.CDS.738 or ERR2230114.contigs.RAST.CDS.171 | -
DASYN181: CDP-diacylglycerol synthetase (n-C18:1) | CTP + proton + 1,2-dioctadec-11-enoyl-sn-glycerol 3-phosphate -> CDP-1,2-dioctadec-11-enoylglycerol + Diphosphate | cytoplasm | 2.7.7.41 | ERR2230114.contigs.RAST.CDS.470 | -
PGSA181: Phosphatidylglycerol synthase (n-C18:1) | CDP-1,2-dioctadec-11-enoylglycerol + Glycerol 3-phosphate -> CMP + proton + Phosphatidylglycerophosphate (dioctadec-11-enoyl, n-C18:1) | cytoplasm | 2.7.8.5 | ERR2230114.contigs.RAST.CDS.2094 or ERR2230114.contigs.RAST.CDS.1767 | -
PGPP181: phosphatidylglycerol phosphate phosphatase (n-C18:1) | Water + Phosphatidylglycerophosphate (dioctadec-11-enoyl, n-C18:1) -> Phosphatidylglycerol (dioctadec-11-enoyl, n-C18:1) + hydrogenphosphate | cytoplasm | 3.1.3.27 | ERR2230114.contigs.RAST.CDS.1150 | -
LPLIPAL1A181: Lysophospholipase L1 (2-acylglycerophosphotidate, n-C18:1) | 1-octadec-11-enoyl-sn-glycerol 3-phosphate + Water -> Glycerol 3-phosphate + proton + octadecenoate (n-C18:1) | cytoplasm | 3.1.1.5 | ERR2230114.contigs.RAST.CDS.967 | -
G3PATAI15: anteisopentadecanoyl-glycerol-3-phosphate O-acyltransferase | fa4coa,Anteiso-C15:0 CoA Anteisopentadecanoyl-CoA + Glycerol 3-phosphate + proton -> 1-anteisopentadecanoyl-sn-glycerol 3-phosphate (12-methyl-tetradecanoyl, anteiso-C15) + Coenzyme A | cytoplasm | 2.3.1.15 | (ERR2230114.contigs.RAST.CDS.1363 or ERR2230114.contigs.RAST.CDS.1706) and ERR2230114.contigs.RAST.CDS.1725 | -
ACOAAGPATAI15: anteisopentadecanoyl-1-acylglycerol-3-phosphate O-acyltransferase | 1-anteisopentadecanoyl-sn-glycerol 3-phosphate (12-methyl-tetradecanoyl, anteiso-C15) + fa4coa,Anteiso-C15:0 CoA Anteisopentadecanoyl-CoA -> Coenzyme A + proton + 1,2-dianteisopentadecanoyl-sn-glycerol 3-phosphate (12-methyl-tetradecanoyl, anteiso-C15) | cytoplasm | 2.3.1.51 | ERR2230114.contigs.RAST.CDS.171 or ERR2230114.contigs.RAST.CDS.738 | -
DASYNAI15: anteisopentadecanoyl-phosphatidate cytidylyltransferase | CTP + proton + 1,2-dianteisopentadecanoyl-sn-glycerol 3-phosphate (12-methyl-tetradecanoyl, anteiso-C15) -> CDP-1,2-dianteisopentadecanoylglycerol (12-methyl-tetradecanoyl, anteiso-C15) + Diphosphate | cytoplasm | 2.7.7.41 | ERR2230114.contigs.RAST.CDS.470 | -
PGSAAI15: anteisopentadecanoyl-CDPdiacylglycerolsn-glycerol-3-phosphate 3-phosphatidyltransferase | CDP-1,2-dianteisopentadecanoylglycerol (12-methyl-tetradecanoyl, anteiso-C15) + Glycerol 3-phosphate -> CMP + proton + Phosphatidylglycerophosphate (12-methyl-tetradecanoyl, anteiso-C15) | cytoplasm | 2.7.8.5 | ERR2230114.contigs.RAST.CDS.1767 or ERR2230114.contigs.RAST.CDS.2094 | -